Alpha-ribazole biosynthesis in Methylobacterium radiodurans

Class: Nucleoside biosynthesis. Proteins placed by automatic annotation (unreviewed entries).

Sub-pathway: alpha-ribazole from 5,6-dimethylbenzimidazole
Step 1 of 2: nicotinate-nucleotide--dimethylbenzimidazole phosphoribosyltransferase (EC 2.4.2.21). Genes: cobT (DK427_12135, A0A2U8VRN2)
  5,6-dimethylbenzimidazole + nicotinate beta-D-ribonucleotide = alpha-ribazole 5'-phosphate + nicotinate + H(+) [RHEA:11196]
